EMBL GEMs Enterococcus pseudoavium NBRC 100491: Cell Envelope Biosynthesis
Organism: Enterococcus pseudoavium NBRC 100491
110 reactions and 34 genes.
The model file names no subsystems; reactions are grouped by the subsystem or pathway that their identifiers have in BiGG, VMH, KEGG or MetaCyc, so a group may be only a fragment of its pathway.

1. 3-oxoacyl-[acyl-carrier-protein] reductase (n-C4:0) (3OAR40), EC 1.1.1.100
   Acetoacetyl-ACP + H+ + Nicotinamide adenine dinucleotide phosphate - reduced <=> (3R)-3-Hydroxyacyl-[acyl-carrier protein] + Nicotinamide adenine dinucleotide phosphate  (cytosol)
   Genes: WP_067622849.1 or WP_067623776.1

2. 3-hydroxyacyl-[acyl-carrier-protein] dehydratase (n-C4:0) (3HAD40), EC 4.2.1.58
   (3R)-3-Hydroxyacyl-[acyl-carrier protein] => But-2-enoyl-[acyl-carrier protein] + H2O  (cytosol)
   Genes: WP_067623767.1

3. Enoyl-[acyl-carrier-protein] reductase (NADH) (n-C4:0) (EAR40x), EC 2.3.1.-
   But-2-enoyl-[acyl-carrier protein] + H+ + Nicotinamide adenine dinucleotide - reduced => Butyryl-ACP (n-C4:0ACP) + Nicotinamide adenine dinucleotide  (cytosol)
   Genes: WP_067622133.1 or WP_067625930.1

4. 3-oxoacyl-[acyl-carrier-protein] synthase (n-C6:0) (3OAS60), EC 2.3.1.86
   Butyryl-ACP (n-C4:0ACP) + H+ + Malonyl-[acyl-carrier protein] => 3-Oxohexanoyl-[acyl-carrier protein] + Acyl carrier protein + CO2  (cytosol)
   Genes: WP_067623774.1 or WP_067623788.1

5. 3-oxoacyl-[acyl-carrier-protein] reductase (n-C6:0) (3OAR60), EC 2.3.1.86
   3-Oxohexanoyl-[acyl-carrier protein] + H+ + Nicotinamide adenine dinucleotide phosphate - reduced <=> (R)-3-Hydroxyhexanoyl-[acyl-carrier protein] + Nicotinamide adenine dinucleotide phosphate  (cytosol)
   Genes: WP_067622849.1 or WP_067623776.1

6. 3-hydroxyacyl-[acyl-carrier-protein] dehydratase (n-C6:0) (3HAD60), EC 4.2.1.59
   (R)-3-Hydroxyhexanoyl-[acyl-carrier protein] => H2O + Trans-Hex-2-enoyl-[acyl-carrier protein]  (cytosol)
   Genes: WP_067623767.1

7. Enoyl-[acyl-carrier-protein] reductase (NADH) (n-C6:0) (EAR60x), EC 2.3.1.-
   H+ + Nicotinamide adenine dinucleotide - reduced + Trans-Hex-2-enoyl-[acyl-carrier protein] => Hexanoyl-ACP (n-C6:0ACP) + Nicotinamide adenine dinucleotide  (cytosol)
   Genes: WP_067622133.1 or WP_067625930.1

8. 3-oxoacyl-[acyl-carrier-protein] synthase (n-C8:0) (3OAS80), EC 2.3.1.86
   H+ + Hexanoyl-ACP (n-C6:0ACP) + Malonyl-[acyl-carrier protein] => 3-Oxooctanoyl-[acyl-carrier protein] + Acyl carrier protein + CO2  (cytosol)
   Genes: WP_067623774.1 or WP_067623788.1

9. 3-oxoacyl-[acyl-carrier-protein] reductase (n-C8:0) (3OAR80), EC 2.3.1.86
   3-Oxooctanoyl-[acyl-carrier protein] + H+ + Nicotinamide adenine dinucleotide phosphate - reduced <=> (R)-3-Hydroxyoctanoyl-[acyl-carrier protein] + Nicotinamide adenine dinucleotide phosphate  (cytosol)
   Genes: WP_067622849.1 or WP_067623776.1

10. 3-hydroxyacyl-[acyl-carrier-protein] dehydratase (n-C8:0) (3HAD80), EC 4.2.1.59
   (R)-3-Hydroxyoctanoyl-[acyl-carrier protein] => H2O + Trans-Oct-2-enoyl-[acyl-carrier protein]  (cytosol)
   Genes: WP_067623767.1

11. Enoyl-[acyl-carrier-protein] reductase (NADH) (n-C8:0) (EAR80x), EC 2.3.1.-
   H+ + Nicotinamide adenine dinucleotide - reduced + Trans-Oct-2-enoyl-[acyl-carrier protein] => Nicotinamide adenine dinucleotide + Octanoyl-ACP (n-C8:0ACP)  (cytosol)
   Genes: WP_067622133.1 or WP_067625930.1

12. 3-oxoacyl-[acyl-carrier-protein] synthase (n-C10:0) (3OAS100), EC 2.3.1.86
   H+ + Malonyl-[acyl-carrier protein] + Octanoyl-ACP (n-C8:0ACP) => 3-Oxodecanoyl-[acyl-carrier protein] + Acyl carrier protein + CO2  (cytosol)
   Genes: WP_067623774.1 or WP_067623788.1

13. 3-oxoacyl-[acyl-carrier-protein] reductase (n-C10:0) (3OAR100), EC 2.3.1.86
   3-Oxodecanoyl-[acyl-carrier protein] + H+ + Nicotinamide adenine dinucleotide phosphate - reduced <=> (R)-3-Hydroxydecanoyl-[acyl-carrier protein] + Nicotinamide adenine dinucleotide phosphate  (cytosol)
   Genes: WP_067622849.1 or WP_067623776.1

14. 3-hydroxyacyl-[acyl-carrier-protein] dehydratase (n-C10:0) (3HAD100), EC 4.2.1.59
   (R)-3-Hydroxydecanoyl-[acyl-carrier protein] => H2O + Trans-Dec-2-enoyl-[acyl-carrier protein]  (cytosol)
   Genes: WP_067623767.1

15. Enoyl-[acyl-carrier-protein] reductase (NADH) (n-C10:0) (EAR100x), EC 2.3.1.-
   H+ + Nicotinamide adenine dinucleotide - reduced + Trans-Dec-2-enoyl-[acyl-carrier protein] => Decanoyl-ACP (n-C10:0ACP) + Nicotinamide adenine dinucleotide  (cytosol)
   Genes: WP_067622133.1 or WP_067625930.1

16. 3-oxoacyl-[acyl-carrier-protein] synthase (n-C12:0) (3OAS120), EC 2.3.1.86
   Decanoyl-ACP (n-C10:0ACP) + H+ + Malonyl-[acyl-carrier protein] => 3-Oxododecanoyl-[acyl-carrier protein] + Acyl carrier protein + CO2  (cytosol)
   Genes: WP_067623774.1 or WP_067623788.1

17. 3-oxoacyl-[acyl-carrier-protein] reductase (n-C12:0) (3OAR120), EC 2.3.1.86
   3-Oxododecanoyl-[acyl-carrier protein] + H+ + Nicotinamide adenine dinucleotide phosphate - reduced <=> (R)-3-Hydroxydodecanoyl-[acyl-carrier protein] + Nicotinamide adenine dinucleotide phosphate  (cytosol)
   Genes: WP_067622849.1 or WP_067623776.1

18. 3-hydroxyacyl-[acyl-carrier-protein] dehydratase (n-C12:0) (3HAD120), EC 4.2.1.59
   (R)-3-Hydroxydodecanoyl-[acyl-carrier protein] => H2O + Trans-Dodec-2-enoyl-[acyl-carrier protein]  (cytosol)
   Genes: WP_067623767.1

19. Enoyl-[acyl-carrier-protein] reductase (NADH) (n-C12:0) (EAR120x), EC 2.3.1.-
   H+ + Nicotinamide adenine dinucleotide - reduced + Trans-Dodec-2-enoyl-[acyl-carrier protein] => Dodecanoyl-ACP (n-C12:0ACP) + Nicotinamide adenine dinucleotide  (cytosol)
   Genes: WP_067622133.1 or WP_067625930.1

20. 3-oxoacyl-[acyl-carrier-protein] synthase (n-C14:0) (3OAS140), EC 2.3.1.86
   Dodecanoyl-ACP (n-C12:0ACP) + H+ + Malonyl-[acyl-carrier protein] => 3-Oxotetradecanoyl-[acyl-carrier protein] + Acyl carrier protein + CO2  (cytosol)
   Genes: WP_067623774.1 or WP_067623788.1

21. 3-oxoacyl-[acyl-carrier-protein] reductase (n-C14:0) (3OAR140), EC 2.3.1.86
   3-Oxotetradecanoyl-[acyl-carrier protein] + H+ + Nicotinamide adenine dinucleotide phosphate - reduced <=> (R)-3-Hydroxytetradecanoyl-[acyl-carrier protein] + Nicotinamide adenine dinucleotide phosphate  (cytosol)
   Genes: WP_067622849.1 or WP_067623776.1

22. 3-hydroxyacyl-[acyl-carrier-protein] dehydratase (n-C14:0) (3HAD140), EC 4.2.1.59
   (R)-3-Hydroxytetradecanoyl-[acyl-carrier protein] => H2O + Trans-Tetradec-2-enoyl-[acyl-carrier protein]  (cytosol)
   Genes: WP_067623767.1

23. Enoyl-[acyl-carrier-protein] reductase (NADH) (n-C14:0) (EAR140x), EC 2.3.1.-
   H+ + Nicotinamide adenine dinucleotide - reduced + Trans-Tetradec-2-enoyl-[acyl-carrier protein] => Myristoyl-ACP (n-C14:0ACP) + Nicotinamide adenine dinucleotide  (cytosol)
   Genes: WP_067622133.1 or WP_067625930.1

24. 3-oxoacyl-[acyl-carrier-protein] synthase (n-C16:0) (3OAS160), EC 2.3.1.86
   H+ + Malonyl-[acyl-carrier protein] + Myristoyl-ACP (n-C14:0ACP) => 3-Oxohexadecanoyl-[acyl-carrier protein] + Acyl carrier protein + CO2  (cytosol)
   Genes: WP_067623774.1 or WP_067623788.1

25. 3-oxoacyl-[acyl-carrier-protein] reductase (n-C16:0) (3OAR160), EC 2.3.1.86
   3-Oxohexadecanoyl-[acyl-carrier protein] + H+ + Nicotinamide adenine dinucleotide phosphate - reduced <=> R-3-hydroxypalmitoyl-[acyl-carrier protein] + Nicotinamide adenine dinucleotide phosphate  (cytosol)
   Genes: WP_067622849.1 or WP_067623776.1

26. 3-hydroxyacyl-[acyl-carrier-protein] dehydratase (n-C16:0) (3HAD160), EC 4.2.1.59
   R-3-hydroxypalmitoyl-[acyl-carrier protein] => H2O + Trans-Hexadec-2-enoyl-[acyl-carrier protein]  (cytosol)
   Genes: WP_067623767.1

27. Enoyl-[acyl-carrier-protein] reductase (NADH) (n-C16:0) (EAR160x), EC 1.3.1.9
   H+ + Nicotinamide adenine dinucleotide - reduced + Trans-Hexadec-2-enoyl-[acyl-carrier protein] => Nicotinamide adenine dinucleotide + Palmitoyl-ACP (n-C16:0ACP)  (cytosol)
   Genes: WP_067622133.1 or WP_067625930.1

28. 3-oxoacyl-[acyl-carrier-protein] synthase (n-C18:0) (3OAS180), EC 2.3.1.41
   H+ + Malonyl-[acyl-carrier protein] + Palmitoyl-ACP (n-C16:0ACP) => 3-Oxooctadecanoyl-[acyl-carrier protein] + Acyl carrier protein + CO2  (cytosol)
   Genes: WP_067623774.1 or WP_067623788.1

29. 3-oxoacyl-[acyl-carrier-protein] reductase (n-C18:0) (3OAR180), EC 1.1.1.100
   3-Oxooctadecanoyl-[acyl-carrier protein] + H+ + Nicotinamide adenine dinucleotide phosphate - reduced <=> (R)-3-Hydroxyoctadecanoyl-[acyl-carrier protein] + Nicotinamide adenine dinucleotide phosphate  (cytosol)
   Genes: WP_067622849.1 or WP_067623776.1

30. 3-hydroxyacyl-[acyl-carrier-protein] dehydratase (n-C18:0) (3HAD180), EC 4.2.1.61
   (R)-3-Hydroxyoctadecanoyl-[acyl-carrier protein] => H2O + Trans-octadec-2-enoyl-[acyl-carrier protein]  (cytosol)
   Genes: WP_067623767.1

31. Enoyl-[acyl-carrier-protein] reductase (NADH) (n-C18:0) (EAR180x), EC 1.3.1.9
   H+ + Nicotinamide adenine dinucleotide - reduced + Trans-octadec-2-enoyl-[acyl-carrier protein] => Nicotinamide adenine dinucleotide + Octadecanoyl-ACP (n-C18:0ACP)  (cytosol)
   Genes: WP_067622133.1 or WP_067625930.1

32. Enoyl-[acyl-carrier-protein] reductase (NADPH) (n-C18:0) (EAR180y), EC 1.3.1.10
   H+ + Nicotinamide adenine dinucleotide phosphate - reduced + Trans-octadec-2-enoyl-[acyl-carrier protein] => Nicotinamide adenine dinucleotide phosphate + Octadecanoyl-ACP (n-C18:0ACP)  (cytosol)
   Genes: WP_067622133.1

33. Acyl-[acyl-carrier-protein] synthetase (n-C14:0) (AACPS1), EC 6.2.1.20
   Acyl carrier protein + ATP + Tetradecanoate (n-C14:0) => AMP + Myristoyl-ACP (n-C14:0ACP) + Diphosphate  (cytosol)

34. Acyl-[acyl-carrier-protein] synthetase  (n-C14:1) (AACPS2), EC 6.2.1.20
   Acyl carrier protein + ATP + Tetradecenoate (n-C14:1) => AMP + Diphosphate + Cis-tetradec-7-enoyl-[acyl-carrier protein] (n-C14:1)  (cytosol)

35. 3-oxoacyl-[acyl-carrier-protein] synthase (n-C16:1) (3OAS161), EC 2.3.1.41
   H+ + Malonyl-[acyl-carrier protein] + Cis-tetradec-7-enoyl-[acyl-carrier protein] (n-C14:1) => 3-oxo-cis-palm-9-eoyl-[acyl-carrier protein] + Acyl carrier protein + CO2  (cytosol)
   Genes: WP_067623774.1 or WP_067623788.1

36. 3-oxoacyl-[acyl-carrier-protein] reductase (n-C16:1) (3OAR161), EC 1.1.1.100
   3-oxo-cis-palm-9-eoyl-[acyl-carrier protein] + H+ + Nicotinamide adenine dinucleotide phosphate - reduced => (R)-3-hydroxy-cis-palm-9-eoyl-[acyl-carrier protein] + Nicotinamide adenine dinucleotide phosphate  (cytosol)
   Genes: WP_067622849.1 or WP_067623776.1

37. 3-hydroxyacyl-[acyl-carrier-protein] dehydratase (n-C16:1) (3HAD161), EC 4.2.1.61
   (R)-3-hydroxy-cis-palm-9-eoyl-[acyl-carrier protein] => H2O + Trans-3-cis-9-palmitoleoyl-[acyl-carrier protein]  (cytosol)
   Genes: WP_067623767.1

38. Enoyl-[acyl-carrier-protein] reductase (NADH) (n-C16:1) (EAR161x), EC 1.3.1.9
   H+ + Nicotinamide adenine dinucleotide - reduced + Trans-3-cis-9-palmitoleoyl-[acyl-carrier protein] => Cis-hexadec-9-enoyl-[acyl-carrier protein] (n-C16:1) + Nicotinamide adenine dinucleotide  (cytosol)
   Genes: WP_067622133.1 or WP_067625930.1

39. 3-oxoacyl-[acyl-carrier-protein] synthase (n-C18:1) (3OAS181), EC 2.3.1.179
   H+ + Cis-hexadec-9-enoyl-[acyl-carrier protein] (n-C16:1) + Malonyl-[acyl-carrier protein] => 3-oxo-cis-vacc-11-enoyl-[acyl-carrier protein] + Acyl carrier protein + CO2  (cytosol)
   Genes: WP_067623774.1 or WP_067623788.1

40. 3-oxoacyl-[acyl-carrier-protein] reductase (n-C18:1) (3OAR181), EC 1.1.1.100
   3-oxo-cis-vacc-11-enoyl-[acyl-carrier protein] + H+ + Nicotinamide adenine dinucleotide phosphate - reduced => (R)-3-hydroxy-cis-vacc-11-enoyl-[acyl-carrier protein] + Nicotinamide adenine dinucleotide phosphate  (cytosol)
   Genes: WP_067622849.1 or WP_067623776.1

41. 3-hydroxyacyl-[acyl-carrier-protein] dehydratase (n-C18:1) (3HAD181), EC 4.2.1.61
   (R)-3-hydroxy-cis-vacc-11-enoyl-[acyl-carrier protein] => H2O + Trans-3-cis-11-vacceoyl-[acyl-carrier protein]  (cytosol)
   Genes: WP_067623767.1

42. Enoyl-[acyl-carrier-protein] reductase (NADH) (n-C18:1) (EAR181x), EC 1.3.1.9
   H+ + Nicotinamide adenine dinucleotide - reduced + Trans-3-cis-11-vacceoyl-[acyl-carrier protein] => Nicotinamide adenine dinucleotide + Cis-octadec-11-enoyl-[acyl-carrier protein] (n-C18:1)  (cytosol)
   Genes: WP_067622133.1 or WP_067625930.1

43. Enoyl-[acyl-carrier-protein] reductase (NADPH) (n-C18:1) (EAR181y), EC 1.3.1.10
   H+ + Nicotinamide adenine dinucleotide phosphate - reduced + Trans-3-cis-11-vacceoyl-[acyl-carrier protein] => Nicotinamide adenine dinucleotide phosphate + Cis-octadec-11-enoyl-[acyl-carrier protein] (n-C18:1)  (cytosol)
   Genes: WP_067622133.1

44. Acyl-[acyl-carrier-protein] synthetase  (n-C16:1) (AACPS4)
   Acyl carrier protein + ATP + Hexadecenoate (n-C16:1) => AMP + Cis-hexadec-9-enoyl-[acyl-carrier protein] (n-C16:1) + Diphosphate  (cytosol)

45. Acyl-[acyl-carrier-protein] synthetase  (n-C18:1) (AACPS5)
   Acyl carrier protein + ATP + Octadecenoate (n-C18:1) => AMP + Cis-octadec-11-enoyl-[acyl-carrier protein] (n-C18:1) + Diphosphate  (cytosol)

46. Acyl-[acyl-carrier-protein] synthetase  (n-C18:0) (AACPS6), EC 6.2.1.20
   Acyl carrier protein + ATP + Octadecanoate (n-C18:0) => AMP + Octadecanoyl-ACP (n-C18:0ACP) + Diphosphate  (cytosol)

47. Acyl-[acyl-carrier-protein] synthetase  (n-C12:0) (AACPS7), EC 6.2.1.
   Acyl carrier protein + ATP + Dodecanoate (n-C12:0) => AMP + Dodecanoyl-ACP (n-C12:0ACP) + Diphosphate  (cytosol)

48. Enoyl-[acyl-carrier-protein] reductase (NADPH) (n-C16:1) (EAR161y), EC 1.3.1.10
   H+ + Nicotinamide adenine dinucleotide phosphate - reduced + Trans-3-cis-9-palmitoleoyl-[acyl-carrier protein] => Cis-hexadec-9-enoyl-[acyl-carrier protein] (n-C16:1) + Nicotinamide adenine dinucleotide phosphate  (cytosol)
   Genes: WP_067622133.1

49. Enoyl-[acyl-carrier-protein] reductase (NADPH) (n-C16:0) (EAR160y), EC 1.3.1.10
   H+ + Nicotinamide adenine dinucleotide phosphate - reduced + Trans-Hexadec-2-enoyl-[acyl-carrier protein] => Nicotinamide adenine dinucleotide phosphate + Palmitoyl-ACP (n-C16:0ACP)  (cytosol)
   Genes: WP_067622133.1

50. Enoyl-[acyl-carrier-protein] reductase (NADPH) (n-C14:0) (EAR140y), EC 2.3.1.86
   H+ + Nicotinamide adenine dinucleotide phosphate - reduced + Trans-Tetradec-2-enoyl-[acyl-carrier protein] => Myristoyl-ACP (n-C14:0ACP) + Nicotinamide adenine dinucleotide phosphate  (cytosol)
   Genes: WP_067622133.1

51. Enoyl-[acyl-carrier-protein] reductase (NADPH) (n-C12:0) (EAR120y), EC 2.3.1.86
   H+ + Nicotinamide adenine dinucleotide phosphate - reduced + Trans-Dodec-2-enoyl-[acyl-carrier protein] => Dodecanoyl-ACP (n-C12:0ACP) + Nicotinamide adenine dinucleotide phosphate  (cytosol)
   Genes: WP_067622133.1

52. Enoyl-[acyl-carrier-protein] reductase (NADPH) (n-C10:0) (EAR100y), EC 2.3.1.86
   H+ + Nicotinamide adenine dinucleotide phosphate - reduced + Trans-Dec-2-enoyl-[acyl-carrier protein] => Decanoyl-ACP (n-C10:0ACP) + Nicotinamide adenine dinucleotide phosphate  (cytosol)
   Genes: WP_067622133.1

53. Trans-2-decenoyl-ACP isomerase (T2DECAI)
   Trans-Dec-2-enoyl-[acyl-carrier protein] <=> Cis-dec-3-enoyl-[acyl-carrier protein] (n-C10:1)  (cytosol)

54. 3-oxoacyl-[acyl-carrier-protein] synthase (n-C12:1) (3OAS121), EC 2.3.1.41
   Cis-dec-3-enoyl-[acyl-carrier protein] (n-C10:1) + H+ + Malonyl-[acyl-carrier protein] => 3-oxo-cis-dodec-5-enoyl-[acyl-carrier protein] + Acyl carrier protein + CO2  (cytosol)
   Genes: WP_067623774.1 or WP_067623788.1

55. 3-oxoacyl-[acyl-carrier-protein] reductase (n-C12:1) (3OAR121), EC 1.1.1.100
   3-oxo-cis-dodec-5-enoyl-[acyl-carrier protein] + H+ + Nicotinamide adenine dinucleotide phosphate - reduced => (R)-3-hydroxy-cis-dodec-5-enoyl-[acyl-carrier protein] + Nicotinamide adenine dinucleotide phosphate  (cytosol)
   Genes: WP_067622849.1 or WP_067623776.1

56. 3-hydroxyacyl-[acyl-carrier-protein] dehydratase (n-C12:1) (3HAD121), EC 4.2.1.61
   (R)-3-hydroxy-cis-dodec-5-enoyl-[acyl-carrier protein] => H2O + Trans-3-cis-5-dodecenoyl-[acyl-carrier protein]  (cytosol)
   Genes: WP_067623767.1

57. Enoyl-[acyl-carrier-protein] reductase (NADH) (n-C12:1) (EAR121x), EC 1.3.1.9
   H+ + Nicotinamide adenine dinucleotide - reduced + Trans-3-cis-5-dodecenoyl-[acyl-carrier protein] => Cis-dodec-5-enoyl-[acyl-carrier protein] (n-C12:1) + Nicotinamide adenine dinucleotide  (cytosol)
   Genes: WP_067622133.1 or WP_067625930.1

58. 3-oxoacyl-[acyl-carrier-protein] synthase (n-C14:1) (3OAS141), EC 2.3.1.41
   Cis-dodec-5-enoyl-[acyl-carrier protein] (n-C12:1) + H+ + Malonyl-[acyl-carrier protein] => 3-oxo-cis-myristol-7-eoyl-[acyl-carrier protein] + Acyl carrier protein + CO2  (cytosol)
   Genes: WP_067623774.1 or WP_067623788.1

59. 3-oxoacyl-[acyl-carrier-protein] reductase (n-C14:1) (3OAR141), EC 1.1.1.100
   3-oxo-cis-myristol-7-eoyl-[acyl-carrier protein] + H+ + Nicotinamide adenine dinucleotide phosphate - reduced => (R)-3-hydroxy-cis-myristol-7-eoyl-[acyl-carrier protein] + Nicotinamide adenine dinucleotide phosphate  (cytosol)
   Genes: WP_067622849.1 or WP_067623776.1

60. 3-hydroxyacyl-[acyl-carrier-protein] dehydratase (n-C14:1) (3HAD141), EC 4.2.1.61
   (R)-3-hydroxy-cis-myristol-7-eoyl-[acyl-carrier protein] => H2O + Trans-3-cis-7-myristoleoyl-[acyl-carrier protein]  (cytosol)
   Genes: WP_067623767.1

61. Enoyl-[acyl-carrier-protein] reductase (NADH) (n-C14:1) (EAR141x), EC 1.3.1.9
   H+ + Nicotinamide adenine dinucleotide - reduced + Trans-3-cis-7-myristoleoyl-[acyl-carrier protein] => Nicotinamide adenine dinucleotide + Cis-tetradec-7-enoyl-[acyl-carrier protein] (n-C14:1)  (cytosol)
   Genes: WP_067622133.1 or WP_067625930.1

62. Enoyl-[acyl-carrier-protein] reductase (NADPH) (n-C14:1) (EAR141y), EC 1.3.1.10
   H+ + Nicotinamide adenine dinucleotide phosphate - reduced + Trans-3-cis-7-myristoleoyl-[acyl-carrier protein] => Nicotinamide adenine dinucleotide phosphate + Cis-tetradec-7-enoyl-[acyl-carrier protein] (n-C14:1)  (cytosol)
   Genes: WP_067622133.1

63. Enoyl-[acyl-carrier-protein] reductase (NADPH) (n-C12:1) (EAR121y), EC 1.3.1.10
   H+ + Nicotinamide adenine dinucleotide phosphate - reduced + Trans-3-cis-5-dodecenoyl-[acyl-carrier protein] => Cis-dodec-5-enoyl-[acyl-carrier protein] (n-C12:1) + Nicotinamide adenine dinucleotide phosphate  (cytosol)
   Genes: WP_067622133.1

64. Enoyl-[acyl-carrier-protein] reductase (NADPH) (n-C8:0) (EAR80y), EC 2.3.1.86
   H+ + Nicotinamide adenine dinucleotide phosphate - reduced + Trans-Oct-2-enoyl-[acyl-carrier protein] => Nicotinamide adenine dinucleotide phosphate + Octanoyl-ACP (n-C8:0ACP)  (cytosol)
   Genes: WP_067622133.1

65. Enoyl-[acyl-carrier-protein] reductase (NADPH) (n-C6:0) (EAR60y), EC 2.3.1.86
   H+ + Nicotinamide adenine dinucleotide phosphate - reduced + Trans-Hex-2-enoyl-[acyl-carrier protein] => Hexanoyl-ACP (n-C6:0ACP) + Nicotinamide adenine dinucleotide phosphate  (cytosol)
   Genes: WP_067622133.1

66. Enoyl-[acyl-carrier-protein] reductase (NADPH) (n-C4:0) (EAR40y), EC 2.3.1.86
   But-2-enoyl-[acyl-carrier protein] + H+ + Nicotinamide adenine dinucleotide phosphate - reduced => Butyryl-ACP (n-C4:0ACP) + Nicotinamide adenine dinucleotide phosphate  (cytosol)
   Genes: WP_067622133.1

67. D-alanine-D-alanine ligase (reversible) (ALAALAr), EC 6.3.2.4
   2 D-Alanine + ATP <=> ADP + D-Alanyl-D-alanine + H+ + Phosphate  (cytosol)
   Genes: WP_067621702.1

68. UDP-N-acetylmuramoyl-L-alanyl-D-glutamyl-meso-2,6-diaminopimeloyl-D-alanyl-D-alanine synthetase (UGMDDS), EC 6.3.2.10
   D-Alanyl-D-alanine + ATP + UDP-N-acetylmuramoyl-L-alanyl-D-gamma-glutamyl-meso-2,6-diaminopimelate => ADP + H+ + Phosphate + UDP-N-acetylmuramoyl-L-alanyl-D-glutamyl-meso-2,6-diaminopimeloyl-D-alanyl-D-alanine  (cytosol)
   Genes: WP_067621701.1

69. Phospho-N-acetylmuramoyl-pentapeptide-transferase (meso-2,6-diaminopimelate) (PAPPT3), EC 2.7.8.13
   Undecaprenyl phosphate + UDP-N-acetylmuramoyl-L-alanyl-D-glutamyl-meso-2,6-diaminopimeloyl-D-alanyl-D-alanine => Undecaprenyl-diphospho-N-acetylmuramoyl-L-alanyl-D-glutamyl-meso-2,6-diaminopimeloyl-D-alanyl-D-alanine + UMP  (cytosol)
   Genes: WP_067626241.1

70. UDP-N-acetylglucosamine-N-acetylmuramyl-(pentapeptide)pyrophosphoryl-undecaprenol N-acetylglucosamine transferase (UAGPT3), EC 2.4.1.227
   UDP-N-acetyl-D-glucosamine + Undecaprenyl-diphospho-N-acetylmuramoyl-L-alanyl-D-glutamyl-meso-2,6-diaminopimeloyl-D-alanyl-D-alanine => H+ + Undecaprenyl-diphospho-N-acetylmuramoyl-(N-acetylglucosamine)-L-ala-D-glu-meso-2,6-diaminopimeloyl-D-ala-D-ala + UDP  (cytosol)
   Genes: WP_067626237.1

71. Fatty-acid-CoA ligase (tetradecanoate transport via vectoral Co-A coupling) (FACOAL140t2pp)
   ATP [cytosol] + Coenzyme A [cytosol] + H+ [periplasm] + Tetradecanoate (n-C14:0) [periplasm] => AMP [cytosol] + H+ [cytosol] + Diphosphate [cytosol] + Tetradecanoyl-CoA (n-C14:0CoA) [cytosol]

72. Fatty-acid-CoA thioesterase (tetradecanoate) (FACOAE140), EC 3.1.2.2
   H2O + Tetradecanoyl-CoA (n-C14:0CoA) => Coenzyme A + H+ + Tetradecanoate (n-C14:0)  (cytosol)
   Genes: WP_067627436.1

73. Fatty-acid-CoA ligase (tetradecenoate transport via vectoral Co-A coupling) (FACOAL141t2pp)
   ATP [cytosol] + Coenzyme A [cytosol] + H+ [periplasm] + Tetradecenoate (n-C14:1) [periplasm] => AMP [cytosol] + H+ [cytosol] + Diphosphate [cytosol] + Tetradecenoyl-CoA (n-C14:1CoA) [cytosol]

74. Fatty-acid-CoA thioesterase (tetradecenoate) (FACOAE141)
   H2O + Tetradecenoyl-CoA (n-C14:1CoA) => Coenzyme A + H+ + Tetradecenoate (n-C14:1)  (cytosol)

75. Fatty-acid-CoA ligase (hexadecenoate transport via vectoral Co-A coupling) (FACOAL161t2pp)
   ATP [cytosol] + Coenzyme A [cytosol] + H+ [periplasm] + Hexadecenoate (n-C16:1) [periplasm] => AMP [cytosol] + H+ [cytosol] + Hexadecenoyl-CoA (n-C16:1CoA) [cytosol] + Diphosphate [cytosol]

76. Fatty-acid-CoA thioesterase (hexadecenoate) (FACOAE161)
   H2O + Hexadecenoyl-CoA (n-C16:1CoA) => Coenzyme A + H+ + Hexadecenoate (n-C16:1)  (cytosol)
   Genes: WP_067627436.1

77. Glucosamine-1-phosphate N-acetyltransferase (G1PACT), EC 2.3.1.157
   Acetyl-CoA + D-Glucosamine 1-phosphate => N-Acetyl-D-glucosamine 1-phosphate + Coenzyme A + H+  (cytosol)
   Genes: WP_067621822.1

78. UDP-N-acetylglucosamine diphosphorylase (UAGDP), EC 2.7.7.23
   N-Acetyl-D-glucosamine 1-phosphate + H+ + UTP => Diphosphate + UDP-N-acetyl-D-glucosamine  (cytosol)
   Genes: WP_067621822.1

79. UDP-N-acetylglucosamine 1-carboxyvinyltransferase (UAGCVT), EC 2.5.1.7
   Phosphoenolpyruvate + UDP-N-acetyl-D-glucosamine => Phosphate + UDP-N-acetyl-3-O-(1-carboxyvinyl)-D-glucosamine  (cytosol)
   Genes: WP_067622999.1 or WP_067627139.1

80. UDP-N-acetylenolpyruvoylglucosamine reductase (UAPGR), EC 1.3.1.98
   H+ + Nicotinamide adenine dinucleotide phosphate - reduced + UDP-N-acetyl-3-O-(1-carboxyvinyl)-D-glucosamine => Nicotinamide adenine dinucleotide phosphate + UDP-N-acetylmuramate  (cytosol)
   Genes: WP_067624752.1

81. UDP-N-acetylmuramoyl-L-alanine synthetase (UAMAS), EC 6.3.2.8
   L-Alanine + ATP + UDP-N-acetylmuramate => ADP + H+ + Phosphate + UDP-N-acetylmuramoyl-L-alanine  (cytosol)
   Genes: WP_067625508.1

82. UDP-N-acetylmuramoyl-L-alanyl-D-glutamate synthetase (UAMAGS), EC 6.3.2.9
   ATP + D-Glutamate + UDP-N-acetylmuramoyl-L-alanine => ADP + H+ + Phosphate + UDP-N-acetylmuramoyl-L-alanyl-D-glutamate  (cytosol)
   Genes: WP_067626239.1

83. UDP-N-acetylmuramoyl-L-alanyl-D-glutamyl-meso-2,6-diaminopimelate synthetase (UAAGDS), EC 6.3.2.13
   Meso-2,6-Diaminoheptanedioate + ATP + UDP-N-acetylmuramoyl-L-alanyl-D-glutamate => ADP + H+ + Phosphate + UDP-N-acetylmuramoyl-L-alanyl-D-gamma-glutamyl-meso-2,6-diaminopimelate  (cytosol)
   Genes: WP_067623210.1 or WP_067625927.1

84. Alpha-D-glucose cytidylyltransferase (G1PCTYT), EC 2.7.7.33
   CTP + D-Glucose 1-phosphate + H+ <=> Diphosphate + CDP-glucose  (cytosol)

85. CDP glucose 4 6 dehydratase (CDPGLC46DH), EC 4.2.1.45
   CDP-glucose => H2O + CDP-4-dehydro-6-deoxy-D-glucose  (cytosol)

86. CDP 4 dehydro 6 deoxyglucose reductase (CDP4D6DGLCRx)
   H+ + Nicotinamide adenine dinucleotide - reduced + CDP-4-dehydro-6-deoxy-D-glucose => H2O + Nicotinamide adenine dinucleotide + CDP-4-dehydro-3-6-dideoxy-D-glucose  (cytosol)

87. CDP abequose synthase (CDPABEQS)
   H+ + Nicotinamide adenine dinucleotide - reduced + CDP-4-dehydro-3-6-dideoxy-D-glucose => Nicotinamide adenine dinucleotide + CDP-abequose  (cytosol)

88. Glucose-1-phosphate thymidylyltransferase (G1PTT), EC 2.7.7.24
   DTTP + D-Glucose 1-phosphate + H+ => DTDPglucose + Diphosphate  (cytosol)
   Genes: WP_067626182.1

89. DTDPglucose 4,6-dehydratase (TDPGDH), EC 4.2.1.46
   DTDPglucose => DTDP-4-dehydro-6-deoxy-D-glucose + H2O  (cytosol)
   Genes: WP_067626164.1 or WP_067626178.1

90. DTDP-4-dehydrorhamnose 3,5-epimerase (TDPDRE), EC 5.1.3.13
   DTDP-4-dehydro-6-deoxy-D-glucose => DTDP-4-dehydro-6-deoxy-L-mannose  (cytosol)
   Genes: WP_067626180.1

91. DTDP-4-dehydrorhamnose reductase (TDPDRR), EC 1.1.1.133
   DTDP-4-dehydro-6-deoxy-L-mannose + H+ + Nicotinamide adenine dinucleotide phosphate - reduced => DTDP-L-rhamnose + Nicotinamide adenine dinucleotide phosphate  (cytosol)
   Genes: WP_067625175.1 or WP_067626175.1

92. UTP-glucose-1-phosphate uridylyltransferase (irreversible) (GALUi), EC 2.7.7.9
   D-Glucose 1-phosphate + H+ + UTP => Diphosphate + UDPglucose  (cytosol)
   Genes: WP_067622883.1

93. Glutamine-fructose-6-phosphate transaminase (GF6PTA), EC 2.6.1.16
   D-Fructose 6-phosphate + L-Glutamine => D-Glucosamine 6-phosphate + L-Glutamate  (cytosol)
   Genes: WP_067626947.1

94. Phosphoglucosamine mutase (PGAMT), EC 5.4.2.10
   D-Glucosamine 1-phosphate <=> D-Glucosamine 6-phosphate  (cytosol)
   Genes: WP_067626944.1

95. Glutamate racemase (GLUR), EC 5.1.1.3
   D-Glutamate <=> L-Glutamate  (cytosol)
   Genes: WP_067622113.1

96. Mannose-1-phosphate guanylyltransferase (GDP) (MAN1PT2), EC 2.7.7.22
   GDP + H+ + D-Mannose 1-phosphate => GDP-D-mannose + Phosphate  (cytosol)

97. Murein D,D-carboxypeptidase (murein5p3p) (periplasm) (MDDCP5ex), EC 3.4.16.4
   H2O + Two linked disacharide pentapeptide and tripeptide murein units (uncrosslinked, middle of chain) => D-Alanine + Two linked disacharide tetrapeptide and tripeptide murein units (uncrosslinked, middle of chain)  (extracellular space)
   Genes: WP_067623523.1

98. Myo-inositol 1-phosphatase (MI1PP), EC 3.1.3.25
   H2O + 1D-myo-Inositol 1-phosphate => Myo-Inositol + Phosphate  (cytosol)
   Genes: WP_067622525.1

99. Murein polymerizing transglycosylase (MPTGex)
   2 Undecaprenyl-diphospho-N-acetylmuramoyl-(N-acetylglucosamine)-L-ala-D-glu-meso-2,6-diaminopimeloyl-D-ala-D-ala => 2 H+ + Two linked disacharide pentapeptide murein units (uncrosslinked, middle of chain) + 2 Undecaprenyl diphosphate  (extracellular space)
   Genes: WP_067622193.1

100. Murein crosslinking transpeptidase 1A:(A2pm->D-ala) (periplasm) (MCTP1Aex)
   Two linked disacharide pentapeptide murein units (uncrosslinked, middle of chain) => D-Alanine + Two disacharide linked murein units, pentapeptide crosslinked tetrapeptide (A2pm->D-ala) (middle of chain)  (extracellular space)
   Genes: WP_067622193.1

101. Murein D,D-carboxypeptidase (murein5px4p) (periplasm) (MDDCP1ex), EC 3.4.16.4
   H2O + Two disacharide linked murein units, pentapeptide crosslinked tetrapeptide (A2pm->D-ala) (middle of chain) => D-Alanine + Two disacharide linked murein units, tetrapeptide corsslinked tetrapeptide (A2pm->D-ala) (middle of chain)  (extracellular space)
   Genes: WP_067623523.1

102. Murein crosslinking transpeptidase 1B:(A2pm->A2pm) (periplasm) (MCTP1Bex)
   Two linked disacharide pentapeptide murein units (uncrosslinked, middle of chain) => D-Alanyl-D-alanine + Two disacharide linked murein units, pentapeptide corsslinked tripeptide (A2pm->A2pm) (middle of chain)  (extracellular space)
   Genes: WP_067622193.1

103. Murein D,D-carboxypeptidase (murein5p5p) (periplasm) (MDDCP3ex), EC 3.4.16.4
   H2O + Two linked disacharide pentapeptide murein units (uncrosslinked, middle of chain) => D-Alanine + Two linked disacharide pentapeptide and tetrapeptide murein units (uncrosslinked, middle of chain)  (extracellular space)
   Genes: WP_067623523.1

104. Murein D,D-carboxypeptidase (murein5p4p) (periplasm) (MDDCP4ex), EC 3.4.16.4
   H2O + Two linked disacharide pentapeptide and tetrapeptide murein units (uncrosslinked, middle of chain) => D-Alanine + Two linked disacharide tetrapeptide murein units (uncrosslinked, middle of chain)  (extracellular space)
   Genes: WP_067623523.1

105. Murein polymerizing transglycosylase 2 (three linked units) (MPTG2ex)
   Two linked disacharide pentapeptide murein units (uncrosslinked, middle of chain) + Undecaprenyl-diphospho-N-acetylmuramoyl-(N-acetylglucosamine)-L-ala-D-glu-meso-2,6-diaminopimeloyl-D-ala-D-ala => H+ + Three linked disacharide pentapeptide murein units (uncrosslinked, middle of chain) + Undecaprenyl diphosphate  (extracellular space)
   Genes: WP_067622193.1

106. Murein crosslinking transpeptidase 1A:(A2pm->D-ala) (periplasm) (MCTP2Aex)
   Three linked disacharide pentapeptide murein units (uncrosslinked, middle of chain) => 2 D-Alanine + Three disacharide linked murein units (pentapeptide crosslinked tetrapeptide (A2pm->D-ala) tetrapeptide corsslinked tetrapeptide (A2pm->D-ala)) (middle of chain)  (extracellular space)
   Genes: WP_067622193.1

107. Murein D,D-carboxypeptidase (murein5px4px4p) (periplasm) (MDDCP2ex), EC 3.4.16.4
   H2O + Three disacharide linked murein units (pentapeptide crosslinked tetrapeptide (A2pm->D-ala) tetrapeptide corsslinked tetrapeptide (A2pm->D-ala)) (middle of chain) => D-Alanine + Three disacharide linked murein units (tetrapeptide crosslinked tetrapeptide (A2pm->D-ala) & tetrapeptide corsslinked tetrapeptide (A2pm->D-ala)) (middle of chain)  (extracellular space)
   Genes: WP_067623523.1

108. Undecaprenyl-diphosphatase (periplasm) (UDCPDPex)
   H2O + Undecaprenyl diphosphate => H+ + Phosphate + Undecaprenyl phosphate  (extracellular space)
   Genes: WP_067622447.1

109. O-antigen Acetyl-Transferase (OACT)
   Acetyl-CoA + Undecaprenyl diphosphate galactose-rhamnose-mannose-abequose => Coenzyme A + Undecaprenyl diphosphate galactose-rhamnose-mannose-abequose-acetyl  (cytosol)

110. Undecaprenyl-diphosphatase (UDCPDP)
   H2O + Undecaprenyl diphosphate => H+ + Phosphate + Undecaprenyl phosphate  (cytosol)
   Genes: WP_067622447.1

Genes: WP_067623767.1, WP_067622849.1, WP_067623776.1, WP_067623774.1, WP_067623788.1, WP_067621702.1, WP_067622133.1, WP_067625930.1, WP_067627436.1, WP_067621822.1, WP_067626182.1, WP_067622883.1, WP_067626947.1, WP_067622113.1, WP_067622193.1, WP_067623523.1, WP_067622525.1, WP_067626241.1, WP_067626944.1, WP_067626180.1, WP_067625175.1, WP_067626175.1, WP_067626164.1, WP_067626178.1, WP_067623210.1, WP_067625927.1, WP_067622999.1, WP_067627139.1, WP_067626237.1, WP_067626239.1, WP_067625508.1, WP_067624752.1, WP_067622447.1, WP_067621701.1